Transport, Outer Membrane in Nocardia jiangxiensis NBRC 101359
Subsystem of EMBL GEMs Nocardia jiangxiensis NBRC 101359, a genome-scale metabolic model of Nocardia jiangxiensis NBRC 101359. It holds 15 reactions and 2 genes.
The model file names no subsystems; reactions are grouped by the subsystem or pathway that their identifiers have in BiGG, VMH, KEGG or MetaCyc, so a group may be only a fragment of its pathway.

1. DHCINM transport via diffusion  extracellular to periplasm (34DHCINMtex)
   3,4-Dihydroxy-trans-cinnamate [extracellular space] ⇌ 3,4-Dihydroxy-trans-cinnamate [periplasm]

2. 3-methylbutanoic acid transport via diffusion (extracellular to periplasm) (3MBtex)
   3-Methylbutanoic acid [extracellular space] ⇌ 3-Methylbutanoic acid [periplasm]

3. Arsenate transporter (extracellular to periplasm) (ASO4tex)
   Arsenate [extracellular space] ⇌ Arsenate [periplasm]

4. Benzoate transport via diffusion (extracellular to periplasm) (BZtex)
   Benzoate [extracellular space] ⇌ Benzoate [periplasm]

5. CHOLS LPAREN ex RPAREN (CHOLS_ex)
   Choline sulfate [extracellular space] ⇌ Choline sulfate [periplasm]
   Genes: WP_040821896.1

6. Conyferyl alcohol transport via diffusion  extracellular to periplasm (CONFRLtex)
   Coniferol [extracellular space] ⇌ Coniferol [periplasm]

7. Deoxyadenosine transport via diffusion (extracellular to periplasm) (DADNtex)
   Deoxyadenosine [extracellular space] ⇌ Deoxyadenosine [periplasm]

8. Deoxycytidine transport via diffusion (extracellular to periplasm) (DCYTtex)
   Deoxycytidine [extracellular space] ⇌ Deoxycytidine [periplasm]

9. Guanine transport via diffusion (extracellular to periplasm) (GUAtex)
   Guanine [extracellular space] ⇌ Guanine [periplasm]

10. 4-hydroxyphenylacetate transport via diffusion (extracellular to periplasm) (HPAtex)
   4-Hydroxyphenylacetate [extracellular space] ⇌ 4-Hydroxyphenylacetate [periplasm]
   Genes: WP_040817145.1

11. Inosine transport via diffusion (extracellular to periplasm) (INStex)
   Inosine [extracellular space] ⇌ Inosine [periplasm]

12. Xylt1 (M_Xylt1)
   M-Xylene [extracellular space] ⇌ M-Xylene [periplasm]

13. Protoheme transport irreversible out via diffusion (periplasm to extracellular) (PHEMEtiex)
   Protoheme [periplasm] → Protoheme [extracellular space]

14. P Xylt1 (P_Xylt1)
   P-methyltoluene [extracellular space] ⇌ P-methyltoluene [periplasm]

15. T4HCINNM transport via diffusion  extracellular to periplasm (T4HCINNMtex)
   Trans 4 Hydroxycinnamate [extracellular space] ⇌ Trans 4 Hydroxycinnamate [periplasm]

Genes: WP_040821896.1, WP_040817145.1